Organism: Raphanus raphanistrum
Source: PlantRegMap
Method: promoter scan with the factor's binding motif, no further support

Genes with the motif in their promoter (697):
RrC5810_p1, RrC3962_p5, RrC10729_p3, RrC309_p5, RrC11497_p2, RrC9_p1, RrC10161_p1, RrC98_p11, RrC7223_p2, RrC20547_p1, RrC12429_p1, RrC175_p5, RrC10453_p2, RrC5763_p1, RrC612_p5, RrC4730_p2, RrC23491_p1, RrC893_p4, RrC1151_p4, RrC1472_p2, RrC4195_p5, RrC281_p9, RrC6163_p2, RrC2911_p1, RrC1836_p1,
RrC891_p3, RrC15422_p1, RrC398_p5, RrC26391_p1, RrC9036_p2, RrC24218_p1, RrC6673_p1, RrC978_p5, RrC2300_p3, RrC4195_p4, RrC1678_p1, RrC538_p7, RrC5128_p1, RrC109_p12, RrC10631_p1, RrC428_p9, RrC10681_p1, RrC959_p1, RrC5246_p3, RrC16467_p1, RrC7167_p3, RrC3055_p2, RrC3015_p2, RrC490_p4, RrC12999_p1,
RrC4188_p2, RrC11827_p4, RrC736_p6, RrC1371_p2, RrC89_p8, RrC7751_p1, RrC2157_p1, RrC3666_p4, RrC10402_p2, RrC10665_p2, RrC1916_p3, RrC1038_p3, RrC9715_p1, RrC2474_p3, RrC719_p9, RrC1105_p2, RrC19315_p1, RrC1357_p2, RrC6533_p2, RrC6139_p3, RrC3742_p1, RrC18171_p1, RrC170_p1, RrC20274_p1, RrC2430_p1,
RrC13990_p1, RrC1451_p2, RrC1856_p1, RrC8590_p1, RrC6787_p2, RrC527_p3, RrC5546_p1, RrC1417_p3, RrC725_p2, RrC1455_p2, RrC281_p6, RrC4163_p3, RrC10022_p1, RrC1057_p6, RrC807_p9, RrC538_p6, RrC1437_p6, RrC626_p2, RrC12333_p2, RrC5826_p2, RrC399_p1, RrC24974_p1, RrC1080_p1, RrC3_p5, RrC27328_p1,
RrC27218_p1, RrC159_p1, RrC2514_p4, RrC5224_p1, RrC95_p5, RrC1532_p5, RrC14470_p1, RrC1859_p5, RrC13571_p2, RrC13692_p1, RrC1789_p4, RrC4087_p1, RrC296_p6, RrC15109_p1, RrC3561_p3, RrC12509_p1, RrC55_p4, RrC4_p7, RrC1762_p1, RrC705_p2, RrC2029_p2, RrC4940_p1, RrC9104_p1, RrC208_p10, RrC3355_p2,
RrC4195_p2, RrC1214_p1, RrC169_p3, RrC2497_p2, RrC6647_p1, RrC533_p5, RrC2053_p4, RrC282_p7, RrC32007_p1, RrC24720_p1, RrC12403_p2, RrC6325_p4, RrC8813_p1, RrC11109_p2, RrC18420_p1, RrC2929_p5, RrC2545_p1, RrC22356_p1, RrC8961_p1, RrC101_p1, RrC13808_p1, RrC6789_p2, RrC9067_p1, RrC2869_p1, RrC10256_p1,
RrC3998_p4, RrC2569_p1, RrC6179_p4, RrC6261_p1, RrC3479_p3, RrC2002_p2, RrC18404_p1, RrC5621_p1, RrC7184_p1, RrC8188_p3, RrC7568_p4, RrC598_p3, RrC15493_p1, RrC5876_p3, RrC2803_p2, RrC19712_p1, RrC4155_p4, RrC9764_p1, RrC5506_p1, RrC2188_p3, RrC549_p5, RrC2620_p1, RrC908_p9, RrC1241_p2, RrC255_p7,
RrC6470_p2, RrC1174_p3, RrC17866_p1, RrC26100_p1, RrC7844_p1, RrC18847_p1, RrC21336_p1, RrC141_p1, RrC430_p4, RrC5078_p1, RrC18607_p1, RrC454_p2, RrC4688_p1, RrC4632_p1, RrC590_p9, RrC1211_p4, RrC30847_p1, RrC2112_p5, RrC891_p2, RrC19721_p2, RrC14814_p1, RrC5084_p1, RrC423_p2, RrC638_p3, RrC444_p3,
RrC6422_p1, RrC6261_p2, RrC1678_p2, RrC6316_p2, RrC47807_p1, RrC13065_p2, RrC998_p6, RrC129_p3, RrC95_p9, RrC1314_p1, RrC16461_p1, RrC3072_p2, RrC640_p5, RrC14517_p1, RrC15026_p1, RrC2132_p4, RrC1404_p2, RrC19246_p2, RrC2946_p1, RrC1034_p8, RrC9612_p2, RrC309_p3, RrC5361_p1, RrC2036_p3, RrC3896_p5,
RrC5382_p2, RrC4763_p2, RrC1566_p1, RrC2122_p1, RrC3693_p3, RrC200_p6, RrC583_p3, RrC2683_p1, RrC808_p3, RrC353_p4, RrC18197_p1, RrC893_p5, RrC4356_p1, RrC2919_p2, RrC952_p6, RrC14962_p1, RrC7505_p1, RrC3407_p4, RrC59645_p1, RrC27730_p1, RrC55_p3, RrC527_p4, RrC5854_p4, RrC16452_p1, RrC41_p6,
RrC3991_p3, RrC1985_p5, RrC11590_p1, RrC1490_p6, RrC9759_p4, RrC8358_p2, RrC1417_p4, RrC511_p6, RrC162_p2, RrC1660_p1, RrC1326_p2, RrC9882_p1, RrC7897_p2, RrC2459_p1, RrC6769_p1, RrC1850_p3, RrC25434_p1, RrC261_p1, RrC5615_p4, RrC1097_p3, RrC6870_p2, RrC25739_p1, RrC1528_p1, RrC1704_p1, RrC1054_p3,
RrC4643_p1, RrC25379_p1, RrC14097_p1, RrC20325_p1, RrC7886_p2, RrC65_p1, RrC13551_p2, RrC17347_p2, RrC38188_p1, RrC3505_p3, RrC7304_p2, RrC1454_p3, RrC10839_p4, RrC23_p4, RrC9382_p2, RrC1138_p1, RrC9929_p1, RrC106_p3, RrC3214_p1, RrC1336_p5, RrC2889_p2, RrC3341_p2, RrC196_p1, RrC19461_p1, RrC401_p9,
RrC739_p2, RrC3491_p1, RrC8172_p1, RrC8465_p1, RrC3842_p1, RrC19721_p1, RrC796_p5, RrC11436_p1, RrC3344_p1, RrC17347_p3, RrC8259_p1, RrC7781_p2, RrC12979_p1, RrC6353_p3, RrC20858_p1, RrC6248_p2, RrC484_p7, RrC6932_p1, RrC1250_p1, RrC70_p6, RrC201_p4, RrC5424_p1, RrC29848_p1, RrC15472_p1, RrC18849_p1,
RrC14626_p1, RrC2360_p2, RrC4322_p2, RrC1436_p5, RrC7142_p2, RrC13210_p1, RrC824_p4, RrC10959_p1, RrC586_p1, RrC8324_p2, RrC2638_p1, RrC10589_p1, RrC2576_p6, RrC13033_p1, RrC1777_p4, RrC990_p5, RrC6722_p2, RrC12945_p1, RrC2095_p2, RrC3142_p1, RrC7978_p4, RrC2_p2, RrC7388_p1, RrC2066_p4, RrC1013_p8,
RrC350_p6, RrC17477_p1, RrC856_p4, RrC7481_p2, RrC12327_p1, RrC1955_p1, RrC1121_p1, RrC1905_p4, RrC14087_p1, RrC24157_p1, RrC24679_p1, RrC24132_p1, RrC8890_p2, RrC31554_p1, RrC62_p8, RrC20005_p1, RrC11186_p1, RrC1087_p2, RrC1034_p7, RrC14165_p1, RrC3547_p4, RrC15_p17, RrC1043_p2, RrC22159_p1, RrC7731_p3,
RrC4584_p1, RrC1483_p2, RrC1552_p5, RrC30812_p1, RrC4529_p3, RrC234_p1, RrC1981_p5, RrC5712_p1, RrC11693_p1, RrC3088_p2, RrC23325_p1, RrC2928_p3, RrC1357_p3, RrC5945_p2, RrC7017_p1, RrC100_p4, RrC786_p4, RrC4895_p1, RrC2574_p3, RrC1942_p2, RrC1370_p2, RrC10357_p1, RrC4527_p2, RrC6626_p1, RrC31992_p1,
RrC316_p5, RrC6524_p3, RrC3576_p1, RrC2761_p1, RrC10587_p2, RrC1078_p3, RrC6272_p3, RrC7663_p1, RrC20371_p1, RrC401_p6, RrC13217_p1, RrC1145_p1, RrC4296_p3, RrC5669_p1, RrC22123_p1, RrC789_p8, RrC3101_p4, RrC134_p6, RrC2327_p2, RrC1432_p3, RrC9613_p1, RrC2860_p3, RrC5028_p1, RrC3933_p3, RrC4120_p2,
RrC2238_p1, RrC27266_p1, RrC417_p5, RrC3538_p2, RrC7642_p1, RrC1199_p4, RrC727_p2, RrC4688_p2, RrC3059_p1, RrC1073_p1, RrC1003_p1, RrC6667_p2, RrC18137_p1, RrC542_p2, RrC2215_p2, RrC17826_p1, RrC213_p9, RrC10718_p1, RrC4824_p3, RrC15565_p1, RrC8755_p1, RrC3272_p1, RrC5646_p1, RrC2564_p1, RrC11483_p1,
RrC1001_p5, RrC3103_p3, RrC7320_p2, RrC2373_p1, RrC12231_p3, RrC1182_p5, RrC2500_p2, RrC3317_p1, RrC13507_p1, RrC14513_p1, RrC2307_p4, RrC2753_p1, RrC801_p6, RrC15555_p1, RrC14461_p2, RrC5239_p1, RrC4304_p1, RrC1384_p4, RrC4593_p1, RrC6169_p1, RrC4447_p4, RrC856_p1, RrC796_p3, RrC1764_p3, RrC1127_p1,
RrC160_p4, RrC1387_p5, RrC786_p5, RrC36379_p1, RrC1739_p5, RrC16884_p1, RrC656_p5, RrC463_p5, RrC742_p1, RrC2254_p1, RrC3944_p2, RrC2535_p1, RrC4591_p4, RrC7096_p2, RrC401_p8, RrC87_p3, RrC2190_p2, RrC1338_p2, RrC796_p4, RrC3677_p2, RrC9466_p2, RrC15626_p1, RrC48322_p1, RrC413_p11, RrC10130_p1,
RrC2309_p3, RrC4455_p1, RrC6200_p2, RrC21476_p1, RrC7419_p1, RrC1042_p4, RrC2378_p1, RrC1272_p2, RrC6887_p2, RrC2857_p4, RrC933_p9, RrC23096_p1, RrC1402_p4, RrC1865_p4, RrC2050_p1, RrC4838_p1, RrC11785_p1, RrC797_p2, RrC12782_p2, RrC9401_p1, RrC19299_p2, RrC6114_p4, RrC9295_p1, RrC14437_p2, RrC640_p4,
RrC396_p10, RrC365_p2, RrC486_p3, RrC42_p3, RrC14023_p1, RrC1978_p1, RrC134_p1, RrC32_p14, RrC9135_p1, RrC2049_p9, RrC452_p10, RrC4434_p2, RrC131_p6, RrC2_p17, RrC3140_p1, RrC7568_p5, RrC5178_p1, RrC194_p3, RrC1850_p4, RrC22014_p1, RrC3438_p4, RrC19283_p1, RrC1948_p4, RrC5371_p1, RrC9594_p1,
RrC3_p3, RrC3677_p1, RrC2775_p1, RrC900_p1, RrC31375_p1, RrC2723_p4, RrC14437_p3, RrC13540_p1, RrC2539_p1, RrC2149_p3, RrC20109_p2, RrC7245_p1, RrC10414_p1, RrC6999_p1, RrC21811_p2, RrC27968_p1, RrC1865_p1, RrC353_p3, RrC929_p2, RrC19078_p2, RrC10137_p2, RrC8481_p1, RrC1529_p2, RrC23336_p1, RrC11118_p3,
RrC19587_p1, RrC5427_p2, RrC2732_p2, RrC70_p3, RrC2914_p1, RrC68_p1, RrC1179_p2, RrC26382_p1, RrC508_p5, RrC23998_p1, RrC757_p1, RrC4414_p2, RrC5542_p2, RrC7158_p2, RrC6891_p2, RrC15798_p1, RrC17472_p3, RrC1389_p2, RrC2567_p1, RrC2403_p3, RrC7529_p3, RrC4787_p1, RrC2057_p1, RrC7834_p1, RrC2803_p1,
RrC29751_p1, RrC12336_p2, RrC15229_p1, RrC5246_p4, RrC3636_p2, RrC230_p9, RrC1024_p2, RrC15902_p1, RrC2910_p1, RrC17058_p1, RrC3_p9, RrC19351_p1, RrC38543_p1, RrC245_p7, RrC17244_p1, RrC17832_p1, RrC1784_p7, RrC1075_p5, RrC1752_p1, RrC18250_p1, RrC13848_p1, RrC745_p5, RrC16479_p2, RrC13954_p1, RrC3723_p2,
RrC998_p5, RrC15950_p1, RrC1953_p2, RrC9365_p2, RrC16647_p2, RrC8_p9, RrC3442_p2, RrC6_p2, RrC1414_p3, RrC34575_p1, RrC2392_p1, RrC16455_p1, RrC3457_p2, RrC7841_p1, RrC9155_p1, RrC17815_p1, RrC8838_p1, RrC978_p3, RrC16_p3, RrC3488_p1, RrC12716_p1, RrC459_p6, RrC6300_p1, RrC2445_p1, RrC27867_p1,
RrC6341_p1, RrC6675_p2, RrC11545_p1, RrC263_p1, RrC6134_p1, RrC343_p1, RrC11249_p1, RrC3059_p2, RrC12938_p2, RrC2422_p1, RrC17113_p1, RrC5140_p2, RrC28192_p1, RrC13266_p2, RrC5155_p4, RrC801_p5, RrC175_p6, RrC13884_p1, RrC598_p2, RrC38554_p1, RrC459_p5, RrC6748_p1, RrC3578_p1, RrC21035_p1, RrC12089_p1,
RrC917_p6, RrC17508_p1, RrC9262_p2, RrC5948_p1, RrC1645_p1, RrC3927_p2, RrC82_p13, RrC1778_p3, RrC25117_p1, RrC10957_p3, RrC7349_p1, RrC17871_p1, RrC9862_p2, RrC8104_p1, RrC851_p4, RrC1129_p5, RrC700_p6, RrC13988_p1, RrC230_p1, RrC1731_p2, RrC39895_p1, RrC2710_p2

Regulon: RrC141_p2 targets
